Organism: Actinoplanes friuliensis DSM 7358. Proteins placed by automatic annotation (unreviewed entries).

Sub-pathway: S-adenosyl-L-methionine from L-methionine
Step 1 of 1: methionine adenosyltransferase (EC 2.5.1.6). Genes: metK (AFR_30575, U5W8Q7)
  L-methionine + ATP + H2O = S-adenosyl-L-methionine + phosphate + diphosphate [RHEA:21080]

Pathway: S-adenosyl-L-methionine biosynthesis (amino-acid biosynthesis) in Actinoplanes friuliensis DSM 7358.
